MapMan bin: Cell wall organisation > cell wall proteins > hydroxyproline-rich glycoprotein activities > arabinogalactan-protein activities > Fasciclin-type arabinogalactan protein (FLA)
Species: Brassica oleracea
Database: MapMan bin assignment (PLAZA 5.0)
Identifier: 21.4.1.1.3
Parent bin: Cell wall organisation > cell wall proteins > hydroxyproline-rich glycoprotein activities > arabinogalactan-protein activities

Genes assigned to this bin (34):
- BolC1t03070H
- BolC1t05190H
- BolC1t05297H
- BolC2t06082H
- BolC2t07690H
- BolC3t12694H
- BolC3t12859H
- BolC3t12884H
- BolC3t13746H
- BolC3t14051H
- BolC3t14710H
- BolC3t15603H
- BolC3t16857H
- BolC3t17780H
- BolC3t18847H
- BolC3t21114H
- BolC4t22267H
- BolC4t25646H
- BolC4t26395H
- BolC4t26957H
- BolC4t27962H
- BolC4t28664H
- BolC5t29000H
- BolC5t34194H
- BolC5t34285H
- BolC6t37872H
- BolC7t43211H
- BolC7t46311H
- BolC8t50013H
- BolC8t51172H
- BolC8t51498H
- BolC9t55544H
- BolC9t57520H
- BolC9t59786H
